Oxidative phosphorylation - Hydra vulgaris (swiftwater hydra)
KEGG pathway hmg00190
Organism: Hydra vulgaris (swiftwater hydra) (Eukaryotes > Animals > other Eumetazoa > Cnidarians)
Genes are placed on KEGG's reference pathway by orthology. The organism may not use every step.
Class: Metabolism > Energy metabolism

## Reactions
* Succinate + Quinone => Fumarate + Hydroquinone. Quinone + Succinate <=> Hydroquinone + Fumarate (R02164, EC 1.3.5.1). Catalysed by succinate dehydrogenase (ubiquinone) flavoprotein subunit: LOC100210215 (100210215); succinate dehydrogenase (ubiquinone) iron-sulfur subunit: LOC100206520 (100206520); succinate dehydrogenase (ubiquinone) cytochrome b560 subunit: LOC100215666 (100215666); succinate dehydrogenase (ubiquinone) membrane anchor subunit: LOC100205518 (100205518).
* Ubiquinone + NADH + H+ => Ubiquinol + NAD+. Ubiquinone + NADH + H+ + 4 H+ <=> Ubiquinol + NAD+ + 4 H+ (R11945, EC 7.1.1.2). Catalysed by NADH-ubiquinone oxidoreductase chain 1: ND1 (6904241); NADH-ubiquinone oxidoreductase chain 2: ND2 (6904228); NADH-ubiquinone oxidoreductase chain 3: ND3 (6904242); NADH-ubiquinone oxidoreductase chain 4: ND4 (6904238); NADH-ubiquinone oxidoreductase chain 4L: ND4L (6904239); NADH-ubiquinone oxidoreductase chain 5: ND5 (6904230); NADH-ubiquinone oxidoreductase chain 6: ND6 (6904236); NADH dehydrogenase (ubiquinone) Fe-S protein 1: LOC100213479 (100213479); NADH dehydrogenase (ubiquinone) Fe-S protein 2: LOC100214060 (100214060); NADH dehydrogenase (ubiquinone) Fe-S protein 3: LOC100208135 (100208135); NADH dehydrogenase (ubiquinone) Fe-S protein 7: LOC100201748 (100201748); NADH dehydrogenase (ubiquinone) Fe-S protein 8: LOC100207588 (100207588); NADH dehydrogenase (ubiquinone) flavoprotein 1: LOC100205954 (100205954); NADH dehydrogenase (ubiquinone) flavoprotein 2: LOC100205204 (100205204).
* Ubiquinone + Succinate <=> Ubiquinol + Fumarate (R13223, EC 1.3.5.1). Catalysed by succinate dehydrogenase (ubiquinone) flavoprotein subunit: LOC100210215; succinate dehydrogenase (ubiquinone) iron-sulfur subunit: LOC100206520.

## Other genes on the map
* LOC100212472 (100212472): NADH dehydrogenase [ubiquinone] iron-sulfur protein 4, mitochondrial isoform X1 [K03937]
* LOC100209914 (100209914): NADH dehydrogenase [ubiquinone] iron-sulfur protein 6, mitochondrial isoform X1 [K03939]
* LOC100199273 (100199273): cytochrome c oxidase subunit NDUFA4 isoform X1 [K03948]
* LOC100204623 (100204623): normal mucosa of esophagus-specific gene 1 protein isoform X1 [K03948]
* LOC100205950 (100205950): NADH dehydrogenase [ubiquinone] 1 alpha subcomplex subunit 5 [K03949]
* LOC100214281 (100214281): NADH dehydrogenase [ubiquinone] 1 alpha subcomplex subunit 6 [K03950]
* LOC100206515 (100206515): NADH dehydrogenase [ubiquinone] 1 alpha subcomplex subunit 7 isoform X1 [K03951]
* LOC100211676 (100211676): NADH dehydrogenase [ubiquinone] 1 alpha subcomplex subunit 8 [K03952]
* LOC101234298 (101234298): NADH dehydrogenase [ubiquinone] 1 alpha subcomplex subunit 9, mitochondrial isoform X1 [K03953]
* LOC100214359 (100214359): uncharacterized protein LOC100214359 isoform X1 [K03955]
* LOC100215261 (100215261): NADH dehydrogenase [ubiquinone] 1 alpha subcomplex subunit 13 [K11353]
* LOC100205740 (100205740): LOW QUALITY PROTEIN: NADH dehydrogenase [ubiquinone] 1 beta subcomplex subunit 8, mitochondrial [K03964]
* LOC100206530 (100206530): uncharacterized protein LOC100206530 [K03966]
* LOC100210639 (100210639): probable NADH dehydrogenase isoform X1 [K03885; EC 1.6.5.9]
* LOC100215618 (100215618): uncharacterized protein LOC100215618 isoform X1 [K03885; EC 1.6.5.9]
* LOC100209435 (100209435): cytochrome b-c1 complex subunit Rieske, mitochondrial [K00411; EC 7.1.1.8]
* CYTB (6904240): cytochrome b [K00412]
* LOC100211033 (100211033): cytochrome c1, heme protein, mitochondrial isoform X1 [K00413]
* LOC100203136 (100203136): cytochrome b-c1 complex subunit 2, mitochondrial isoform X1 [K00415]
* LOC105845490 (105845490): cytochrome b-c1 complex subunit 6, mitochondrial [K00416]
* LOC100209109 (100209109): cytochrome b-c1 complex subunit 7 isoform X1 [K00417]
* LOC100208691 (100208691): protoheme IX farnesyltransferase, mitochondrial isoform X1 [K02257; EC 2.5.1.141]
* COX3 (6904224): cytochrome c oxidase subunit III [K02262]
* COX1 (6904237): cytochrome c oxidase subunit I [K02256; EC 7.1.1.9]
* COX2 (6904233): cytochrome c oxidase subunit II [K02261]
* LOC100211497 (100211497): cytochrome c oxidase subunit 4 isoform 2, mitochondrial [K02263]
* LOC100211146 (100211146): cytochrome c oxidase subunit 5B, mitochondrial [K02265]
* LOC100201381 (100201381): cytochrome c oxidase subunit 6A2, mitochondrial isoform X1 [K02266]
* LOC100212083 (100212083): uncharacterized protein LOC100212083 [K02267]
* LOC105844949 (105844949): cytochrome c oxidase assembly protein COX11, mitochondrial isoform X1 [K02258]
* LOC100207442 (100207442): heme A synthase COX15 isoform X1 [K02259; EC 1.17.99.9]
* LOC100209441 (100209441): cytochrome c [K08738]
* LOC100197511 (100197511): ATP synthase subunit alpha, mitochondrial [K02132]
* LOC100209130 (100209130): ATP synthase subunit beta, mitochondrial [K02133; EC 7.1.2.2]
* LOC100209701 (100209701): ATP synthase subunit gamma, mitochondrial isoform X1 [K02136]
* LOC100215331 (100215331): ATP synthase subunit delta, mitochondrial isoform X1 [K02134]
* LOC100214855 (100214855): ATP synthase subunit O, mitochondrial isoform X1 [K02137]
* LOC100213910 (100213910): ATP synthase F(0) complex subunit B1, mitochondrial [K02127]
* LOC100215977 (100215977): ATP synthase subunit d, mitochondrial isoform X1 [K02138]
* LOC100197245 (100197245): ATP synthase subunit g, mitochondrial [K02140]
* LOC100198784 (100198784): V-type proton ATPase catalytic subunit A isoform X1 [K02145; EC 7.1.2.2]
* LOC100203652 (100203652): V-type proton ATPase subunit B isoform X1 [K02147]
* LOC100209803 (100209803): V-type proton ATPase subunit C isoform X1 [K02148]
* LOC100209716 (100209716): V-type proton ATPase subunit E [K02150]
* LOC100206169 (100206169): probable V-type proton ATPase subunit F [K02151]
* LOC100213508 (100213508): V-type proton ATPase subunit G [K02152]
* LOC100211029 (100211029): V-type proton ATPase subunit H isoform X1 [K02144]
* LOC100209321 (100209321): V-type proton ATPase 116 kDa subunit a 1 isoform X1 [K02154]
* LOC100215378 (100215378): V-type proton ATPase 16 kDa proteolipid subunit c isoform X1 [K02155]
* LOC100209012 (100209012): V-type proton ATPase 21 kDa proteolipid subunit c'' isoform X1 [K03661]
* LOC100211964 (100211964): V-type proton ATPase subunit d 1 [K02146]
* LOC100211118 (100211118): V-type proton ATPase subunit S1 isoform X1 [K03662]
* LOC100215086 (100215086): uncharacterized protein LOC100215086 [K11726; EC 3.6.1.1]

## Compounds on the reference map, across all species
H2O; ATP; NAD+; NADH; Oxygen; ADP; Orthophosphate; Diphosphate; Succinate; H+; Fumarate; Triphosphate

## Modules complete in this genome
* NADH:ubiquinone oxidoreductase, mitochondria (M00142)
* Succinate dehydrogenase (ubiquinone) (M00148)
* Cytochrome bc1 complex respiratory unit (M00151)
